# Lipid metabolism > fatty acid biosynthesis > plastidial fatty acid synthase (ptFAS) system > termination of fatty acid chains

Organism: Lolium perenne
Source: MapMan bin assignment (PLAZA 5.0)

Lipid metabolism > fatty acid biosynthesis > plastidial fatty acid synthase (ptFAS) system > termination of fatty acid chains > oleoyl-ACP thioesterase (FATA) (1):
- V3.Lp_chr5_0G16072

Lipid metabolism > fatty acid biosynthesis > plastidial fatty acid synthase (ptFAS) system > termination of fatty acid chains > palmitoyl-ACP thioesterase (FATB) (2):
V3.Lp_chr7_0.1G860, V3.Lp_chr7_0.1G8956

Identifier: 5.1.4.7
Parent bin: Lipid metabolism > fatty acid biosynthesis > plastidial fatty acid synthase (ptFAS) system
Child terms with annotated genes: Lipid metabolism > fatty acid biosynthesis > plastidial fatty acid synthase (ptFAS) system > termination of fatty acid chains > oleoyl-ACP thioesterase (FATA) (1); Lipid metabolism > fatty acid biosynthesis > plastidial fatty acid synthase (ptFAS) system > termination of fatty acid chains > palmitoyl-ACP thioesterase (FATB) (2)
